# Ubiquinone and other terpenoid-quinone biosynthesis - Kolteria novifilia
KEGG pathway knv00130
Organism: Kolteria novifilia (Prokaryotes > Bacteria > Planctomycetota > Kolteria)
The steps and any description are KEGG's general ones. This genome's genes are matched to them by orthology.
Only part of this genome's gene assignments is listed here.
Class: Metabolism > Metabolism of cofactors and vitamins

Ubiquinone (UQ), also called coenzyme Q, and plastoquinone (PQ) are electron carriers in oxidative phosphorylation and photosynthesis, respectively. The quinoid nucleus of ubiquinone is derived from the shikimate pathway; 4-hydroxybenzoate is directly formed from chorismate in bacteria, while it can be formed from either chorismate or tyrosine in yeast. The following biosynthesis of terpenoid moiety involves reactions of prenylation, decarboxylation, and three hydroxylations alternating with three methylations. The order of these reactions are somewhat different between bacteria and yeast. Phylloquinone (vitamin K1), menaquinone (vitamin K2), and tocopherol (vitamin E) are fat-soluble vitamins. Phylloquinone is a compound present in all photosynthetic plants serving as a cofactor for photosystem I-mediated electron transport. Menaquinone is an obligatory component of the electron-transfer pathway in bacteria.

Menaquinone biosynthesis, modified futalosine pathway (module M00931, partly present)
(1) Chorismate => 3-[(1-Carboxyvinyl)oxy]benzoate. Chorismate <=> 3-[(1-Carboxyvinyl)oxy]benzoate + H2O (R10666, EC 4.2.1.151). Catalysed by chorismate dehydratase: mqnA (Pan216_04670).
(2) 3-[(1-Carboxyvinyl)oxy]benzoate => 6-Amino-6-deoxyfutalosine. S-Adenosyl-L-methionine + 3-[(1-Carboxyvinyl)oxy]benzoate + H2O <=> 6-Amino-6-deoxyfutalosine + L-Methionine + HCO3- (R10667, EC 2.5.1.120). Catalysed by aminodeoxyfutalosine synthase: mqnE_2 (Pan216_15800).
(3) 6-Amino-6-deoxyfutalosine => Dehypoxanthine futalosine. Reaction R10668.
(4) Dehypoxanthine futalosine => Cyclic dehypoxanthine futalosine. Dehypoxanthine futalosine + S-Adenosyl-L-methionine <=> Cyclic dehypoxanthine futalosine + 5'-Deoxyadenosine + L-Methionine (R08588, EC 1.21.98.1). Catalysed by cyclic dehypoxanthinyl futalosine synthase: mqnE_1 (Pan216_04660).
(5) Cyclic dehypoxanthine futalosine => 1,4-Dihydroxy-6-naphthoate. Cyclic dehypoxanthine futalosine <=> 1,4-Dihydroxy-6-naphthoate + Glycerone (R08589, EC 4.1.99.29). Catalysed by 5,8-dihydroxy-2-naphthoate synthase: mqnD (Pan216_31740).

Further reactions
  4-Hydroxybenzoate + all-trans-Polyprenyl diphosphate => 4-Hydroxy-3-polyprenylbenzoate. all-trans-Polyprenyl diphosphate + 4-Hydroxybenzoate <=> 4-Hydroxy-3-polyprenylbenzoate + Diphosphate (R05000, EC 2.5.1.39). Catalysed by 4-hydroxybenzoate polyprenyltransferase: ubiA (Pan216_15810).
  Phylloquinone => Phylloquinol. Phylloquinone + NADH + H+ <=> Phylloquinol + NAD+ (R03816, EC 1.6.5.2). Catalysed by NAD(P)H dehydrogenase (quinone): pnpB (Pan216_19230); NAD(P)H dehydrogenase (quinone): qorB (Pan216_22470).
  Menaquinone => Menaquinol. Menaquinone + H+ + NADH <=> Menaquinol + NAD+ (R02964, EC 1.6.5.2). Catalysed by NAD(P)H dehydrogenase (quinone): pnpB; NAD(P)H dehydrogenase (quinone): qorB.
